A KEGG organism pathway
Organism: Ostrea edulis (European flat oyster) (Eukaryotes > Animals > other Protostomes > Mollusks)
The steps and any description are KEGG's general ones. This genome's genes are matched to them by orthology.

Reaction sequence 1 (genes listed for only part of it):
Step 1: GTP => Formamidopyrimidine nucleoside triphosphate. GTP + H2O <=> Formamidopyrimidine nucleoside triphosphate (R00428, EC 3.5.4.16). Catalysed by GTP cyclohydrolase IA: 125650827.
Step 2: Formamidopyrimidine nucleoside triphosphate => 2,5-Diaminopyrimidine nucleoside triphosphate. Formamidopyrimidine nucleoside triphosphate + H2O <=> 2,5-Diaminopyrimidine nucleoside triphosphate + Formate (R05046, EC 3.5.4.16). Catalysed by GTP cyclohydrolase IA: 125650827.
Step 3: 2,5-Diaminopyrimidine nucleoside triphosphate <=> 2,5-Diamino-6-(5'-triphosphoryl-3',4'-trihydroxy-2'-oxopentyl)-amino-4-oxopyrimidine (R05048, EC 3.5.4.16). Catalysed by GTP cyclohydrolase IA: 125650827.
Step 4: 2,5-Diamino-6-(5'-triphosphoryl-3',4'-trihydroxy-2'-oxopentyl)-amino-4-oxopyrimidine => 7,8-Dihydroneopterin 3'-triphosphate. 7,8-Dihydroneopterin 3'-triphosphate + H2O <=> 2,5-Diamino-6-(5'-triphosphoryl-3',4'-trihydroxy-2'-oxopentyl)-amino-4-oxopyrimidine (R04639, EC 3.5.4.16). Catalysed by GTP cyclohydrolase IA: 125650827.
Step 5: 7,8-Dihydroneopterin 3'-triphosphate => Dihydroneopterin phosphate. Reaction R04638. No gene is listed for this step.
Step 6: Dihydroneopterin phosphate => 7,8-Dihydroneopterin. Reaction R04621. No gene is listed for this step.
- Alternative to steps 5-6: 7,8-Dihydroneopterin 3'-triphosphate => 7,8-Dihydroneopterin. 7,8-Dihydroneopterin 3'-triphosphate + 3 H2O <=> 7,8-Dihydroneopterin + 3 Orthophosphate (R04620, EC 3.1.3.1). Catalysed by alkaline phosphatase: 125647908, 125656307, 125678716, 125678753, 125680817, 125682506, 125682508.
Step 7: 7,8-Dihydroneopterin => 6-(Hydroxymethyl)-7,8-dihydropterin. Reaction R03504. No gene is listed for this step.
Step 8: 6-(Hydroxymethyl)-7,8-dihydropterin => 6-Hydroxymethyl-7,8-dihydropterin diphosphate. Reaction R03503. No gene is listed for this step.
Step 9: From the product of step 7: 6-(Hydroxymethyl)-7,8-dihydropterin => Dihydropteroate. Reaction R03066. No gene is listed for this step.
Step 10: From the product of step 8: 6-Hydroxymethyl-7,8-dihydropterin diphosphate => Dihydropteroate. Reaction R03067. No gene is listed for this step.
Step 11: Dihydropteroate => Dihydrofolate. ATP + Dihydropteroate + L-Glutamate <=> ADP + Orthophosphate + Dihydrofolate (R02237, EC 6.3.2.17). Catalysed by folylpolyglutamate synthase: 125680278.
Step 12: Dihydrofolate <=> Tetrahydrofolate. Tetrahydrofolate + NAD+ <=> Dihydrofolate + NADH + H+ (R00936, EC 1.5.1.3). Catalysed by dihydrofolate reductase: 125661925, 125661926. Alternatively: Tetrahydrofolate + NADP+ <=> Dihydrofolate + NADPH + H+ (R00939, EC 1.5.1.3). Catalysed by dihydrofolate reductase: 125661925, 125661926.

Reaction sequence 2 (genes listed for only part of it):
Step 1: GTP => (8S)-3',8-Cyclo-7,8-dihydroguanosine 5'-triphosphate. GTP + S-Adenosyl-L-methionine + Reduced acceptor <=> (8S)-3',8-Cyclo-7,8-dihydroguanosine 5'-triphosphate + 5'-Deoxyadenosine + L-Methionine + Acceptor (R09394, EC 4.1.99.22). Catalysed by GTP 3',8-cyclase / cyclic pyranopterin monophosphate synthase: 125673987.
Step 2: (8S)-3',8-Cyclo-7,8-dihydroguanosine 5'-triphosphate => Precursor Z. (8S)-3',8-Cyclo-7,8-dihydroguanosine 5'-triphosphate + H2O <=> Precursor Z + Diphosphate (R11372, EC 4.6.1.17). Catalysed by cyclic pyranopterin monophosphate synthase: 125682093; GTP 3',8-cyclase / cyclic pyranopterin monophosphate synthase: 125673987.
Step 3: Precursor Z => Molybdopterin. Precursor Z + 2 Thiocarboxy-[sulfur-carrier protein] <=> Molybdopterin + 2 Sulfur-carrier protein (R09395, EC 2.8.1.12). Catalysed by molybdopterin synthase catalytic subunit: 125649612.
Step 4: Molybdopterin => Adenylated molybdopterin. Reaction R09726. No gene is listed for this step.
Step 5: Adenylated molybdopterin => Molybdoenzyme molybdenum cofactor. Reaction R09735. No gene is listed for this step.

Further reactions:
- 6-Pyruvoyltetrahydropterin => Tetrahydrobiopterin. Tetrahydrobiopterin + 2 NADP+ <=> 6-Pyruvoyltetrahydropterin + 2 NADPH + 2 H+ (R08208, EC 1.1.1.153). Catalysed by sepiapterin reductase: 125659377.
- Dihydrofolate <=> Folate. Dihydrofolate + NAD+ <=> Folate + NADH + H+ (R02235, EC 1.5.1.3). Catalysed by dihydrofolate reductase: 125661925, 125661926.
- Folate => Tetrahydrofolate. Tetrahydrofolate + 2 NAD+ <=> Folate + 2 NADH + 2 H+ (R00937, EC 1.5.1.3). Catalysed by dihydrofolate reductase: 125661925, 125661926.
- Tetrahydrofolate <=> THF-L-glutamate. ATP + Tetrahydrofolate + L-Glutamate <=> ADP + Orthophosphate + THF-L-glutamate (R00942, EC 6.3.2.17). Catalysed by folylpolyglutamate synthase: 125680278.
- Folate => Tetrahydrofolate. Tetrahydrofolate + 2 NADP+ <=> Folate + 2 NADPH + 2 H+ (R00940, EC 1.5.1.3). Catalysed by dihydrofolate reductase: 125661925, 125661926.
- Dihydrofolate <=> Folate. Dihydrofolate + NADP+ <=> Folate + NADPH + H+ (R02236, EC 1.5.1.3). Catalysed by dihydrofolate reductase: 125661925, 125661926.
- 6-Pyruvoyltetrahydropterin => 6-Lactoyl-5,6,7,8-tetrahydropterin. 6-Lactoyl-5,6,7,8-tetrahydropterin + NADP+ <=> 6-Pyruvoyltetrahydropterin + NADPH + H+ (R04285, EC 1.1.1.184, 1.1.1.21). Catalysed by aldehyde reductase: 125679287; carbonyl reductase 1: 125663961, 125664113, 130046278, 130046348, 130054884.
- 6-Lactoyl-5,6,7,8-tetrahydropterin => Tetrahydrobiopterin. Tetrahydrobiopterin + NADP+ <=> 6-Lactoyl-5,6,7,8-tetrahydropterin + NADPH + H+ (R01813, EC 1.1.1.153). Catalysed by sepiapterin reductase: 125659377.
- Tetrahydrobiopterin => 4a-Hydroxytetrahydrobiopterin. L-Phenylalanine + Tetrahydrobiopterin + Oxygen <=> L-Tyrosine + 4a-Hydroxytetrahydrobiopterin (R07211, EC 1.14.16.1). Catalysed by phenylalanine-4-hydroxylase: 125673201.
- 4a-Hydroxytetrahydrobiopterin => Dihydrobiopterin. 4a-Hydroxytetrahydrobiopterin <=> Dihydrobiopterin + H2O (R04734, EC 4.2.1.96). Catalysed by 4a-hydroxytetrahydrobiopterin dehydratase: 125681963.
- Dihydrobiopterin <=> Tetrahydrobiopterin. Dihydrobiopterin + NADH + H+ <=> Tetrahydrobiopterin + NAD+ (R01793, EC 1.5.1.34). Catalysed by dihydropteridine reductase: 125667842.
- Tetrahydrobiopterin => 4a-Hydroxytetrahydrobiopterin. L-Tyrosine + Tetrahydrobiopterin + Oxygen <=> 3,4-Dihydroxy-L-phenylalanine + 4a-Hydroxytetrahydrobiopterin (R07212, EC 1.14.16.2). Catalysed by tyrosine 3-monooxygenase: 125673915.
- Tetrahydrobiopterin => 4a-Hydroxytetrahydrobiopterin. L-Tryptophan + Tetrahydrobiopterin + Oxygen <=> 5-Hydroxy-L-tryptophan + 4a-Hydroxytetrahydrobiopterin (R07213, EC 1.14.16.4). Catalysed by tryptophan 5-monooxygenase: 125673005.
- Dihydrobiopterin <=> Tetrahydrobiopterin. Dihydrobiopterin + NADPH + H+ <=> Tetrahydrobiopterin + NADP+ (R01794, EC 1.5.1.34). Catalysed by dihydropteridine reductase: 125667842.
- 7,8-Dihydrobiopterin => Tetrahydrobiopterin. Tetrahydrobiopterin + NADP+ <=> 7,8-Dihydrobiopterin + NADPH + H+ (R11765, EC 1.5.1.3). Catalysed by dihydrofolate reductase: 125661925, 125661926.
- Sepiapterin => 7,8-Dihydrobiopterin. 7,8-Dihydrobiopterin + NADP+ <=> Sepiapterin + NADPH + H+ (R02975, EC 1.1.1.153, 1.1.1.184). Catalysed by sepiapterin reductase: 125659377; carbonyl reductase 1: 125663961, 125664113, 130046278, 130046348, 130054884.
- 6-Pyruvoyltetrahydropterin => 6-(1'-Hydroxy-2'-oxopropyl)-tetrahydropterin. 6-(1'-Hydroxy-2'-oxopropyl)-tetrahydropterin + NADP+ <=> 6-Pyruvoyltetrahydropterin + NADPH + H+ (R11763, EC 1.1.1.153). Catalysed by sepiapterin reductase: 125659377.
- 6-(1'-Hydroxy-2'-oxopropyl)-tetrahydropterin => Tetrahydrobiopterin. Tetrahydrobiopterin + NADP+ <=> 6-(1'-Hydroxy-2'-oxopropyl)-tetrahydropterin + NADPH + H+ (R11764, EC 1.1.1.21). Catalysed by aldehyde reductase: 125679287.
- Molybdoenzyme molybdenum cofactor => Thio-molybdenum cofactor. Molybdoenzyme molybdenum cofactor + L-Cysteine + Reduced acceptor + H+ <=> Thio-molybdenum cofactor + L-Alanine + H2O + Acceptor (R11583, EC 2.8.1.9). Catalysed by molybdenum cofactor sulfurtransferase: 125646423.
- THF-polyglutamate <=> THF-polyglutamate. ATP + THF-polyglutamate(n) + L-Glutamate <=> ADP + Orthophosphate + THF-polyglutamate(n+1) (R04241, EC 6.3.2.17). Catalysed by folylpolyglutamate synthase: 125680278.
- THF-polyglutamate => Tetrahydrofolate. THF-polyglutamate + (n-1) H2O <=> Tetrahydrofolate + (n-1) L-Glutamate (R04242, EC 3.4.19.9). Catalysed by gamma-glutamyl hydrolase: 125651772.

Name of this pathway: Folate biosynthesis - Ostrea edulis (European flat oyster)
KEGG pathway oed00790
Class: Metabolism > Metabolism of cofactors and vitamins
